Clusters of the STRING functional association network
Organism: Capsicum annuum
Each line gives the genes, then the name.

T459_23666, T459_16211, T459_04605, T459_05421, T459_05426 -> Malectin domain, and Pattern recognition receptor signaling pathway
T459_24459, T459_23521, T459_30932, T459_26796, T459_10928, T459_11166, T459_14458, T459_17982, T459_35453, T459_33406, T459_33234, T459_32836, T459_32147, T459_31992, T459_29860, T459_30766, T459_26789, T459_26810, T459_24768, T459_26029, T459_18943, T459_19954, T459_20024, T459_20025, T459_20699, T459_15644, T459_17346, T459_11197, T459_11594, T459_11747, T459_11936, T459_12060, T459_07547, T459_07869, T459_08225, T459_09688, T459_10612, T459_10775, T459_10867, T459_04134, T459_04307, T459_05423, T459_05441, T459_05747, T459_06294, T459_06470, T459_01783, T459_02164, T459_02677 -> Mixed, incl. Proline-rich receptor-like protein kinase PERK1-13-like, and Wall-associated receptor kinase C-terminal
T459_24459, T459_23521, T459_30932, T459_26796, T459_10928, T459_11166, T459_14458, T459_17982, T459_35453, T459_33406, T459_33234, T459_32836, T459_32147, T459_31992, T459_30766, T459_26789, T459_26810, T459_26029, T459_18943, T459_19954, T459_20024, T459_20025, T459_15644, T459_17346, T459_11197, T459_11594, T459_11747, T459_11936, T459_12060, T459_07547, T459_07869, T459_08225, T459_09688, T459_10612, T459_10775, T459_04134, T459_04307, T459_05423, T459_05441, T459_05747, T459_06294, T459_06470, T459_01783, T459_02677 -> Mostly uncharacterized, incl. Proline-rich receptor-like protein kinase PERK1-13-like, and Wall-associated receptor kinase C-terminal
T459_24459, T459_23521, T459_26796, T459_10928, T459_14458, T459_17982, T459_35453, T459_32836, T459_32147, T459_26029, T459_19954, T459_20025, T459_15644, T459_17346, T459_11197, T459_11594, T459_07547, T459_08225, T459_09688, T459_10775, T459_04134, T459_04307, T459_05423, T459_05747, T459_02677 -> Mixed, incl. Proline-rich receptor-like protein kinase PERK1-13-like, and Receptor-like cytosolic serine/threonine-protein kinase RBK1/2/STUNTED
T459_24459, T459_26796, T459_10928, T459_14458, T459_17982, T459_32836, T459_32147, T459_26029, T459_19954, T459_20025, T459_15644, T459_11197, T459_09688, T459_04307, T459_05423 -> Mixed, incl. Proline-rich receptor-like protein kinase PERK1-13-like, and PAN-like domain
T459_10928, T459_32836, T459_32147, T459_26029, T459_19954, T459_15644, T459_09688, T459_04307 -> Mixed, incl. Legume lectin, beta chain, Mn/Ca-binding site, and Receptor-like cytosolic serine/threonine-protein kinase RBK1/2/STUNTED
T459_24459, T459_26796, T459_14458, T459_17982, T459_20025, T459_11197, T459_05423 -> Mixed, incl. D-mannose binding lectin, and Malectin domain
T459_23521, T459_35453, T459_17346, T459_11594, T459_07547, T459_08225, T459_10775, T459_04134, T459_05747, T459_02677 -> Mixed, incl. Calcium-binding EGF-like domain, and Receptor-like cytosolic serine/threonine-protein kinase RBK1/2/STUNTED
T459_23521, T459_11594, T459_08225, T459_05747, T459_02677 -> Mixed, incl. Calcium-binding EGF-like domain, and Receptor-like cytosolic serine/threonine-protein kinase RBK1/2/STUNTED
T459_11166, T459_33406, T459_33234, T459_30766, T459_26789, T459_26810, T459_18943, T459_20024, T459_11747, T459_11936, T459_07869, T459_10612, T459_05441, T459_06294, T459_01783 -> Mixed, incl. Legume lectin, alpha chain, conserved site, and NAF domain
T459_26789, T459_20024, T459_07869, T459_05441, T459_06294, T459_01783 -> Mixed, incl. Legume lectin, alpha chain, conserved site, and LEAF RUST 10 DISEASE-RESISTANCE LOCUS RECEPTOR-LIKE PROTEIN KINASE-like 1.1/1.2/1.3/1.4/1.5
T459_30766, T459_26810, T459_18943, T459_11936, T459_10612 -> Mixed, incl. EGF-like calcium-binding domain, and Wall-associated receptor kinase C-terminal
T459_00921, T459_00904, T459_07076, T459_05494, T459_10566, T459_15173, T459_16635, T459_34856, T459_33630, T459_33384, T459_33236, T459_32905, T459_29337, T459_26769, T459_26792, T459_23123, T459_18939, T459_20701, T459_16787, T459_15068, T459_15113, T459_06471, T459_03918 -> Mostly uncharacterized, incl. Response to cycloheximide, and Receptor-like cytosolic serine/threonine-protein kinase RBK1/2/STUNTED
T459_00904, T459_07076, T459_05494, T459_10566, T459_15173, T459_16635, T459_33630, T459_26792, T459_18939, T459_15068, T459_15113, T459_06471 -> Mostly uncharacterized, incl. Growth factor receptor cysteine-rich domain superfamily, and Serine/threonine-protein kinase-like protein CCR3/CCR4
T459_07076, T459_05494, T459_10566, T459_15173, T459_16635, T459_15068, T459_15113 -> Mixed, incl. Growth factor receptor cysteine-rich domain superfamily, and Serine/threonine-protein kinase-like protein CCR3/CCR4
T459_00904, T459_33630, T459_26792, T459_18939, T459_06471 -> Mixed, incl. Wall-associated receptor kinase C-terminal, and LEAF RUST 10 DISEASE-RESISTANCE LOCUS RECEPTOR-LIKE PROTEIN KINASE-like 1.1/1.2/1.3/1.4/1.5
T459_00921, T459_34856, T459_33384, T459_33236, T459_32905, T459_29337, T459_26769, T459_23123, T459_20701, T459_16787, T459_03918 -> Mixed, incl. Receptor-like cytosolic serine/threonine-protein kinase RBK1/2/STUNTED, and Response to cycloheximide
T459_34856, T459_33384, T459_33236, T459_29337, T459_23123 -> Mixed, incl. Response to cycloheximide, and Receptor-like cytosolic serine/threonine-protein kinase RBK1/2/STUNTED
T459_00921, T459_32905, T459_20701, T459_16787, T459_03918 -> Mixed, incl. Receptor-like cytosolic serine/threonine-protein kinase RBK1/2/STUNTED, and Detection of hormone stimulus
T459_33795, T459_30280, T459_35214, T459_30911, T459_26788, T459_22114, T459_08395, T459_03885 -> Mixed, incl. Kinase associated domain 1, and Pattern recognition receptor signaling pathway
T459_30000, T459_19951, T459_20357, T459_18537, T459_11525, T459_01912 -> Mixed, incl. Pattern recognition receptor signaling pathway, and Receptor-like cytosolic serine/threonine-protein kinase RBK1/2/STUNTED
T459_27969, T459_01734, T459_05671, T459_04421, T459_13118, T459_11804, T459_33199, T459_31637, T459_27249, T459_23197, T459_20594 -> Mixed, incl. NAF domain, and Pattern recognition receptor signaling pathway
T459_27969, T459_01734, T459_13118, T459_31637, T459_23197, T459_20594 -> Mixed, incl. Pattern recognition receptor signaling pathway, and NAF domain
T459_05671, T459_04421, T459_11804, T459_33199, T459_27249 -> Protein serine/threonine/tyrosine kinase activity, and Enzyme-linked receptor protein signaling pathway
T459_05437, T459_30847, T459_27994, T459_21024, T459_11049 -> Mixed, incl. Proline-rich receptor-like protein kinase PERK1-13-like, and Positive regulation of transcription elongation from RNA polymerase II promoter
T459_06692, T459_12025, T459_01857, T459_34235, T459_29861, T459_28511, T459_06841 -> Mixed, incl. Pattern recognition receptor signaling pathway, and Cortical microtubule
T459_23278, T459_08593, T459_13162, T459_17157, T459_09000 -> Mixed, incl. Serine/threonine-protein kinase-like protein CCR3/CCR4, and Receptor-like protein kinase ANXUR1-like
T459_21378, T459_31996, T459_34413, T459_34097, T459_28379, T459_24628, T459_03347, T459_22827, T459_22923, T459_25063, T459_30699, T459_29750, T459_15366, T459_23723, T459_10231, T459_06226, T459_25256, T459_08476, T459_11329, T459_20616, T459_35200, T459_34196, T459_33326, T459_33172, T459_29060, T459_29336, T459_31555, T459_27966, T459_28590, T459_25089, T459_25720, T459_26313, T459_26296, T459_26310, T459_23335, T459_22128, T459_19323, MLO-5, T459_20862, T459_13920, T459_14016, T459_11571, T459_13430, T459_10645, T459_06813, T459_00187, T459_01497, T459_01764, T459_02849 -> Mixed, incl. Calcium-dependent protein kinase activity, and Respiratory burst NADPH oxidase
T459_34413, T459_34097, T459_28379, T459_24628, T459_22923, T459_30699, T459_10231, T459_06226, T459_25256, T459_08476, T459_11329, T459_35200, T459_34196, T459_33172, T459_29336, T459_31555, T459_27966, T459_25089, T459_26296, T459_22128, T459_19323, T459_13920, T459_11571, T459_13430, T459_10645, T459_00187, T459_01764 -> Respiratory burst NADPH oxidase, and Calcium-dependent protein kinase activity
T459_34413, T459_34097, T459_28379, T459_22923, T459_30699, T459_10231, T459_06226, T459_25256, T459_08476, T459_33172, T459_29336, T459_31555, T459_27966, T459_25089, T459_26296, T459_22128, T459_19323, T459_13920, T459_11571, T459_13430, T459_10645, T459_00187 -> Respiratory burst NADPH oxidase, and Calcium-dependent protein kinase activity
T459_34413, T459_34097, T459_22923, T459_10231, T459_25256, T459_08476, T459_33172, T459_19323, T459_11571, T459_13430, T459_10645, T459_00187 -> Respiratory burst NADPH oxidase, and Calcium-dependent protein kinase activity
T459_34413, T459_34097, T459_22923, T459_11571, T459_13430, T459_10645 -> Respiratory burst NADPH oxidase, and Calcium-dependent protein kinase activity
T459_30699, T459_06226, T459_29336, T459_31555, T459_25089, T459_13920 -> Mixed, incl. Calcium-dependent protein kinase activity, and Protein serine/threonine/tyrosine kinase activity
T459_21378, T459_03347, T459_29750, T459_15366, T459_23723, T459_20616, T459_29060, T459_28590, T459_25720, T459_26313, T459_26310, T459_20862, T459_14016, T459_01497, T459_02849 -> Mo25-like, and Calcium-dependent protein kinase activity
T459_03347, T459_29750, T459_15366, T459_20616, T459_29060, T459_26313, T459_26310, T459_20862, T459_01497, T459_02849 -> Mo25-like, and Calcium-dependent protein kinase activity
T459_29750, T459_20616, T459_29060, T459_26310, T459_02849 -> Mo25-like, and Calcium-dependent protein kinase activity
T459_32181, T459_33879, T459_07099, T459_31008, T459_10736 -> Tyrosine kinase, catalytic domain, and Small heat shock protein
PTP1, MAPK4-2, T459_09066, T459_25959, T459_24746, CaWRKY-a, T459_32791, T459_28321, T459_29825, T459_29834, MAPKK5, T459_34805, T459_14793, WRKY2, T459_16927, T459_20517, T459_35213, T459_34089, T459_34088, T459_33823, T459_33833, T459_33826, T459_33835, T459_33657, T459_33827, T459_32861, T459_26699, T459_28238, T459_24050, T459_21581, T459_22181, T459_20413, MK1, T459_17174, T459_14349, T459_12149, T459_12654, MK2, T459_08780, T459_09548, T459_05885, T459_00239, T459_00303, T459_01535, T459_02130, T459_02808, T459_03477, T459_03764, MKK1 -> MAPK cascade, and MAP kinase phosphatase activity
PTP1, MAPK4-2, T459_09066, T459_24746, CaWRKY-a, T459_32791, T459_28321, T459_29825, MAPKK5, T459_34805, T459_14793, WRKY2, T459_16927, T459_20517, T459_35213, T459_34089, T459_33833, T459_33826, T459_33835, T459_33657, T459_33827, T459_26699, T459_28238, T459_24050, T459_21581, T459_22181, T459_20413, MK1, T459_17174, T459_14349, T459_12149, MK2, T459_08780, T459_09548, T459_05885, T459_00239, T459_00303, T459_02808, T459_03477, T459_03764, MKK1 -> Mixed, incl. MAP kinase activity, and MAP kinase phosphatase activity
PTP1, MAPK4-2, T459_09066, T459_24746, CaWRKY-a, T459_32791, T459_28321, MAPKK5, T459_34805, T459_14793, WRKY2, T459_16927, T459_20517, T459_35213, T459_33657, T459_26699, T459_28238, T459_24050, T459_21581, T459_22181, T459_20413, MK1, T459_17174, T459_14349, T459_12149, MK2, T459_08780, T459_09548, T459_05885, T459_00239, T459_00303, T459_03477, T459_03764, MKK1 -> Mixed, incl. MAP kinase activity, and Signal transduction by L1
